Organism: Thermoactinomyces daqus. Proteins placed by automatic annotation (unreviewed entries).

Sub-pathway: (S)-dihydroorotate from bicarbonate
Step 1 of 3: carbamoyl-phosphate synthase (glutamine-hydrolyzing) (EC 6.3.5.5); glutaminase (EC 3.5.1.2). Genes: carA (H1164_06295, A0A7W1X9M0)
  hydrogencarbonate + L-glutamine + 2 ATP + H2O = carbamoyl phosphate + L-glutamate + 2 ADP + phosphate + 2 H(+) [RHEA:18633]
  L-glutamine + H2O = L-glutamate + NH4(+) [RHEA:15889]
Step 1 of 3: carbamoyl-phosphate synthase (glutamine-hydrolyzing) (EC 6.3.5.5); carbamoyl-phosphate synthase (ammonia) (EC 6.3.4.16). Genes: carB (H1164_06290, A0A7W1X9H8)
  hydrogencarbonate + L-glutamine + 2 ATP + H2O = carbamoyl phosphate + L-glutamate + 2 ADP + phosphate + 2 H(+) [RHEA:18633]
  hydrogencarbonate + NH4(+) + 2 ATP = carbamoyl phosphate + 2 ADP + phosphate + 2 H(+) [RHEA:18029]
Step 2 of 3: aspartate carbamoyltransferase (EC 2.1.3.2). Genes: pyrB (H1164_06305, A0A7W1X9E0)
  carbamoyl phosphate + L-aspartate = N-carbamoyl-L-aspartate + phosphate + H(+) [RHEA:20013]
Step 3 of 3: dihydroorotase (EC 3.5.2.3). Genes: pyrC (H1164_06300, A0A7W1X9M7)
  (S)-dihydroorotate + H2O = N-carbamoyl-L-aspartate + H(+) [RHEA:24296]

Sub-pathway: orotate from (S)-dihydroorotate (quinone route)
Step 1 of 1: dihydroorotate dehydrogenase (quinone) (EC 1.3.5.2); dihydroorotate dehydrogenase (NAD(+)) (EC 1.3.1.14). Genes: pyrD (H1164_08895, A0A7W1XAF6)
  (S)-dihydroorotate + a quinone = orotate + a quinol [RHEA:30187]
  (S)-dihydroorotate + NAD(+) = orotate + NADH + H(+) [RHEA:13513]

Sub-pathway: UMP from orotate
Step 1 of 2: orotate phosphoribosyltransferase (EC 2.4.2.10). Genes: pyrE (H1164_06280, A0A7W1X9J2)
  orotidine 5'-phosphate + diphosphate = orotate + 5-phospho-alpha-D-ribose 1-diphosphate [RHEA:10380]
Step 2 of 2: orotidine-5'-phosphate decarboxylase (EC 4.1.1.23). Genes: pyrF (H1164_06285, A0A7W1X9G1)
  orotidine 5'-phosphate + H(+) = UMP + CO2 [RHEA:11596]

Pathway: UMP biosynthesis via de novo pathway (pyrimidine metabolism) in Thermoactinomyces daqus.
